# Cytoskeleton organisation > plastid movement > actin filament reorganisation factor (JAC1)

Organism: Triticum aestivum
Source: MapMan bin assignment (PLAZA 5.0)

Genes assigned to this bin (3):
- LOC123084941 (J domain-containing protein required for chloroplast accumulation response 1)
- LOC123093112 (J domain-containing protein required for chloroplast accumulation response 1)
- LOC123098386 (J domain-containing protein required for chloroplast accumulation response 1)

Identifier: 20.5.6
Parent bin: Cytoskeleton organisation > plastid movement
